AMP biosynthesis via salvage pathway in Geomicrobium halophilum

Class: Purine metabolism. Proteins placed by automatic annotation (unreviewed entries).

Sub-pathway: AMP from ADP
Step 1 of 1: adenylate kinase (EC 2.7.4.3). Genes: adk (HNR44_003493, A0A841Q103)
  AMP + ATP = 2 ADP [RHEA:12973]

Sub-pathway: AMP from adenine
Step 1 of 1: adenine phosphoribosyltransferase (EC 2.4.2.7). Genes: apt (HNR44_001449, A0A841PL49)
  AMP + diphosphate = 5-phospho-alpha-D-ribose 1-diphosphate + adenine [RHEA:16609]
